# Protein biosynthesis > organelle machinery > plastidial ribosome > small ribosomal subunit proteome > component psRPS5

Organism: Populus trichocarpa
Source: MapMan bin assignment (PLAZA 5.0)

Genes assigned to this bin (2):
- Potri.011G053900
- LOC7456788 (30S ribosomal protein S5, chloroplastic)

Identifier: 17.7.2.2.5
Parent bin: Protein biosynthesis > organelle machinery > plastidial ribosome > small ribosomal subunit proteome
